# Hippo signaling pathway - multiple species - Antechinus flavipes (yellow-footed antechinus)
KEGG pathway afz04392
Organism: Antechinus flavipes (yellow-footed antechinus) (Eukaryotes > Animals > Mammals > other Metatheria)
Projected from a reference pathway through KEGG orthologs, so not all of it need apply to this organism.
Class: Environmental Information Processing > Signal transduction

Interactions and regulation (reference wiring, genes placed by orthology):
  DCHS1 indirectly activates the complex of WWC1 + NF2/127558742 [NF2] + FRMD1/FRMD6.
  RASSF1 activates STK3.
  STK3 activates LATS2/LATS1 and MOB1A by phosphorylation.
  LATS2/LATS1 inhibits YAP1/WWTR1 by phosphorylation.
  RASSF6 inhibits STK3.
  FAT4 indirectly activates the complex of WWC1 + NF2/127558742 [NF2] + FRMD1/FRMD6.
  CSNK1E indirectly activates the complex of WWC1 + NF2/127558742 [NF2] + FRMD1/FRMD6.
  WWC1 indirectly activates the complex of SAV1 + STK3.
  YAP1/WWTR1 binds TEAD4/TEAD1/TEAD3.
  DCHS1 indirectly activates the complex of WWC1 + NF2/127558742 [NF2].
  FAT4 indirectly activates the complex of WWC1 + NF2/127558742 [NF2].
  CSNK1E indirectly activates the complex of WWC1 + NF2/127558742 [NF2].
  WWC1 indirectly activates the complex of SAV1 + STK3.
  LATS2/LATS1 inhibits YAP1 by phosphorylation.
  YAP1 binds TEAD4/TEAD1/TEAD3.
  LATS2/LATS1 inhibits YAP1.
  PAK1 indirectly activates TEAD4/TEAD1/TEAD3.

Genes:
  PAK1 (127555038): serine/threonine-protein kinase PAK 1 [K04409; EC 2.7.11.1]
  STK3 (127544323): serine/threonine-protein kinase 3 isoform X1 [K04412]
  MOB1A (127547317): MOB kinase activator 1A [K06685]
  LATS2 (127554755): serine/threonine-protein kinase LATS2 [K08791; EC 2.7.11.1]
  LATS1 (127562318): serine/threonine-protein kinase LATS1 [K08791; EC 2.7.11.1]
  CSNK1E (127538264): casein kinase I isoform X1 [K08960; EC 2.7.11.1]
  TEAD4 (127539330): transcriptional enhancer factor TEF-3 isoform X1 [K09448]
  TEAD1 (127539858): transcriptional enhancer factor TEF-1 isoform X1 [K09448]
  TEAD3 (127561193): transcriptional enhancer factor TEF-5 [K09448]
  RASSF1 (127554408): Ras association domain-containing protein 1 [K09850]
  RASSF6 (127540716): Ras association domain-containing protein 6 [K09854]
  DCHS1 (127555375): LOW QUALITY PROTEIN: protocadherin-16 [K16507]
  FAT4 (127541478): protocadherin Fat 4 [K16669]
  NF2 (127545656): merlin isoform X1 [K16684]
  127558742: merlin-like [K16684]
  WWC1 (127550173): protein KIBRA [K16685]
  SAV1 (127549750): scaffold protein salvador [K16686]
  YAP1 (127554919): transcriptional coactivator YAP1 [K16687]
  WWTR1 (127552956): WW domain-containing transcription regulator protein 1 [K16820]
  FRMD1 (127562424): FERM domain-containing protein 1 [K16821]
  FRMD6 (127549698): FERM domain-containing protein 6 [K16822]
